L-lysine biosynthesis via DAP pathway in Pseudobdellovibrio exovorus JSS

Class: Amino-acid biosynthesis. Proteins placed by automatic annotation (unreviewed entries).

Sub-pathway: (S)-tetrahydrodipicolinate from L-aspartate
Step 1 of 4: aspartate kinase (EC 2.7.2.4). Genes: A11Q_1247 (M4V8D2), A11Q_561 (M4V9S6)
  L-aspartate + ATP = 4-phospho-L-aspartate + ADP [RHEA:23776]
Step 2 of 4: aspartate-semialdehyde dehydrogenase (EC 1.2.1.11). Genes: asd (A11Q_543, M4V6D4)
  L-aspartate 4-semialdehyde + phosphate + NADP(+) = 4-phospho-L-aspartate + NADPH + H(+) [RHEA:24284]
Step 3 of 4: 4-hydroxy-tetrahydrodipicolinate synthase (EC 4.3.3.7). Genes: dapA (A11Q_59, M4VMG9)
  L-aspartate 4-semialdehyde + pyruvate = (2S,4S)-4-hydroxy-2,3,4,5-tetrahydrodipicolinate + H2O + H(+) [RHEA:34171]

Sub-pathway: DL-2,6-diaminopimelate from LL-2,6-diaminopimelate
Step 1 of 1: diaminopimelate epimerase (EC 5.1.1.7). Genes: A11Q_58 (M4V518)
  (2S,6S)-2,6-diaminopimelate = meso-2,6-diaminopimelate [RHEA:15393]

Sub-pathway: L-lysine from DL-2,6-diaminopimelate
Step 1 of 1: diaminopimelate decarboxylase (EC 4.1.1.20). Genes: A11Q_1129 (M4VA54)
  meso-2,6-diaminopimelate + H(+) = L-lysine + CO2 [RHEA:15101]
